Pathway: Steroid degradation - Burkholderia mallei NCTC 10247
KEGG pathway bmaz00984
Organism: Burkholderia mallei NCTC 10247 (Prokaryotes > Bacteria > Betaproteobacteria > Burkholderia)
Derived from the reference map by orthology, which does not show that the pathway is active here.
Class: Metabolism > Xenobiotics biodegradation and metabolism

Reactions
* Cholesterol => Cholest-4-en-3-one. Cholesterol + Oxygen <=> Cholest-4-en-3-one + Hydrogen peroxide (R01459, EC 1.1.3.6). Catalysed by cholesterol oxidase: BM44_3740.
* Androsta-1,4-diene-3,17-dione => 9alpha-Hydroxyandrosta-1,4-diene-3,17-dione. Androsta-1,4-diene-3,17-dione + 2 Reduced ferredoxin + 2 H+ + Oxygen <=> 9alpha-Hydroxyandrosta-1,4-diene-3,17-dione + 2 Oxidized ferredoxin + H2O (R09860, EC 1.14.15.30). Catalysed by 3-ketosteroid 9alpha-monooxygenase subunit A: BM44_4256.
* 3-[(3aS,4S,5R,7aS)-5-Hydroxy-7a-methyl-1-oxooctahydro-1H-inden-4-yl]-3-oxopropanoyl-CoA => Acetyl-CoA + (3aS,4S,5R,7aS)-5-Hydroxy-7a-methyl-1-oxooctahydro-1H-indene-4-carboxyl-CoA. 3-[(3aS,4S,5R,7aS)-5-Hydroxy-7a-methyl-1-oxooctahydro-1H-inden-4-yl]-3-oxopropanoyl-CoA + CoA <=> (3aS,4S,5R,7aS)-5-Hydroxy-7a-methyl-1-oxooctahydro-1H-indene-4-carboxyl-CoA + Acetyl-CoA (R13479, EC 2.3.1.16). Catalysed by acetyl-CoA acyltransferase: BM44_1906, BM44_879.
* 9-Carboxy-6-methyl-3,7-dioxononanoyl-CoA => Acetyl-CoA + 7-Carboxy-4-methyl-5-oxoheptanoyl-CoA. 9-Carboxy-6-methyl-3,7-dioxononanoyl-CoA + CoA <=> 7-Carboxy-4-methyl-5-oxoheptanoyl-CoA + Acetyl-CoA (R13483, EC 2.3.1.16). Catalysed by acetyl-CoA acyltransferase: BM44_1906, BM44_879.
* (25R)-3-Oxocholest-4-en-26-oyl-CoA <=> (25S)-3-Oxocholest-4-en-26-oyl-CoA (R13462, EC 5.1.99.4). Catalysed by alpha-methylacyl-CoA racemase: BM44_599.
* 3,24-Dioxocholest-4-en-26-oyl-CoA => Propanoyl-CoA + 3-Oxochol-4-en-24-oyl-CoA. 3,24-Dioxocholest-4-en-26-oyl-CoA + CoA <=> 3-Oxochol-4-en-24-oyl-CoA + Propanoyl-CoA (R13467, EC 2.3.1.16). Catalysed by acetyl-CoA acyltransferase: BM44_1906, BM44_879.
* 3,22-Dioxochol-4-en-24-oyl-CoA => Acetyl-CoA + 3-Oxopregnene-20-carboxyl-CoA. 3,22-Dioxochol-4-en-24-oyl-CoA + CoA <=> 3-Oxopregnene-20-carboxyl-CoA + Acetyl-CoA (R13471, EC 2.3.1.16). Catalysed by acetyl-CoA acyltransferase: BM44_1906, BM44_879.
